One subsystem of Lactobacillus amylotrophicus DSM 20534 (Tjmoutinho/Lactobacillus), a genome-scale metabolic model of Amylolactobacillus amylotrophicus DSM 20534: 6 reactions and 5 genes.
The model file names no subsystems; reactions are grouped by the subsystem or pathway that their identifiers have in BiGG, VMH, KEGG or MetaCyc, so a group may be only a fragment of its pathway.

1. ATP:6-deoxy-L-galactose 1-phosphotransferase, EC 2.7.1.52
   ATP + L-Fucose ⇌ ADP + H+ + L-Fucose 1-phosphate  (cytosol)
   Genes: 1423722_._3_._peg_._1125

2. ATP:D-fructose 1-phosphotransferase, EC 2.7.1.3
   ATP + D-Fructose ⇌ ADP + H+ + D-fructose-1-phosphate  (cytosol)
   Genes: 1423722_._3_._peg_._1542

3. ATP:D-fructose-1-phosphate 6-phosphotransferase, EC 2.7.1.56
   ATP + D-fructose-1-phosphate ⇌ ADP + H+ + D-fructose-1,6-bisphosphate  (cytosol)
   Genes: 1423722_._3_._peg_._1125

4. D-Fructose 1-phosphate D-glyceraldehyde-3-phosphate-lyase, EC 4.1.2.13
   D-fructose-1-phosphate ⇌ Glycerone-phosphate + D-Glyceraldehyde  (cytosol)
   Genes: 1423722_._3_._peg_._414

5. L-Rhamnulose-1-phosphate lactaldehyde-lyase, EC 4.1.2.19
   L-Rhamnulose 1-phosphate ⇌ Glycerone-phosphate + L-Lactaldehyde  (cytosol)
   Genes: 1423722_._3_._peg_._1183

6. D-Mannose 6-phosphate 1,6-phosphomutase, EC 5.4.2.8
   D-mannose-6-phosphate ⇌ D-Mannose1-phosphate  (cytosol)
   Genes: 1423722_._3_._peg_._485

Subsystem: Fructose and mannose metabolism